A KEGG organism pathway
Organism: Alistipes shahii (Prokaryotes > Bacteria > Bacteroidota > Alistipes)
The steps and any description are KEGG's general ones. This genome's genes are matched to them by orthology.

Genes
- AL1_26340: DNA mismatch repair protein MutL [K03572]
- AL1_17650: Exonuclease VII small subunit. [K03602; EC 3.1.11.6]
- AL1_16230: exonuclease RecJ [K07462; EC 3.1.-.-]
- AL1_01660: single stranded DNA-binding protein (ssb) [K03111]
- AL1_05260: DNA polymerase III, alpha subunit [K02337; EC 2.7.7.7]
- AL1_05140: DNA polymerase III, beta subunit [K02338; EC 2.7.7.7]
- AL1_25170: DNA polymerase III, delta subunit [K02340; EC 2.7.7.7]
- AL1_15270: hypothetical protein [K02341; EC 2.7.7.7]
- AL1_05150: DNA polymerase III, epsilon subunit and related 3'-5' exonucleases [K02342; EC 2.7.7.7]
- AL1_02900: DNA ligase, NAD-dependent [K01972; EC 6.5.1.2]

Name of this pathway: Mismatch repair - Alistipes shahii
KEGG pathway ash03430
Class: Genetic Information Processing > Replication and repair
